Target: A6JD91
Organism: Rattus norvegicus (translated from human by orthology)
Identifier: A6JD91

Regulation collected from pathway and interaction resources:
1. Myc (Myc proto-oncogene protein) activates A6JD91 [SPIKE; PMID 17093053]